Menaquinone biosynthesis in Echinicola vietnamensis DSM 17526

Genome GCF_000325705.1 (Bacteroidota); 7 of 12 orthologous groups present.

- MenF, Isochorismate synthase (COG1169; EC 5.4.4.2): ECHVI_RS11430 (WP_245553486.1, 401 aa)
  chorismate = isochorismate
- MenD, 2-succinyl-5-enolpyruvyl-6-hydroxy-3-cyclohexene-1-carboxylate synthase (COG1165; EC 2.2.1.9): ECHVI_RS11425 (WP_015266148.1, 560 aa), ECHVI_RS21515 (WP_015268120.1, 578 aa)
  isochorismate + 2-oxoglutarate + H(+) = 5-enolpyruvoyl-6-hydroxy-2-succinyl-cyclohex-3-ene-1-carboxylate + CO2
- MenH, 2-succinyl-6-hydroxy-2,4-cyclohexadiene-1-carboxylate synthase (COG0596; EC 4.2.99.20): ECHVI_RS03215 (WP_015264506.1, 253 aa), ECHVI_RS04845 (WP_015264834.1, 254 aa), ECHVI_RS13600 (WP_015266580.1, 276 aa), ECHVI_RS16280 (WP_015267113.1, 334 aa), ECHVI_RS20935 (WP_041739056.1, 306 aa), ECHVI_RS20970 (WP_015268024.1, 270 aa), ECHVI_RS21950 (WP_015268204.1, 339 aa), ECHVI_RS22935 (WP_015265417.1, 424 aa)
  5-enolpyruvoyl-6-hydroxy-2-succinyl-cyclohex-3-ene-1-carboxylate = (1R,6R)-6-hydroxy-2-succinyl-cyclohexa-2,4-diene-1-carboxylate + pyruvate
- MenE/FadK, O-succinylbenzoic acid-CoA ligase (COG0318; EC 6.2.1.26): ECHVI_RS11405 (WP_015266144.1, 362 aa), ECHVI_RS12510 (WP_015266362.1, 559 aa)
  2-succinylbenzoate + ATP + CoA = 2-succinylbenzoyl-CoA + AMP + diphosphate
- MenB, 1,4-dihydroxy-2-naphthoyl-CoA synthase (COG0447; EC 4.1.3.36): ECHVI_RS11410 (WP_015266145.1, 277 aa)
  2-succinylbenzoyl-CoA + H(+) = 1,4-dihydroxy-2-naphthoyl-CoA + H2O
- FadM, 1,4-dihydroxy-2-naphthoyl-CoA hydrolase (COG0824; EC 3.1.2.28): ECHVI_RS01830 (WP_015264230.1, 134 aa), ECHVI_RS12520 (WP_015266364.1, 172 aa)
  1,4-dihydroxy-2-naphthoyl-CoA + H2O = 1,4-dihydroxy-2-naphthoate + CoA + H(+)
- MenA, 1,4-dihydroxy-2-naphthoate polyprenyltransferase (COG1575; EC 2.5.1.74): ECHVI_RS12025 (WP_015266268.1, 304 aa)
  an all-trans-polyprenyl diphosphate + 1,4-dihydroxy-2-naphthoate + H(+) = a 2-demethylmenaquinol + CO2 + diphosphate
Not found in this genome: MenC (COG1441), MqnA (COG1427), Add (COG1816), MtnN (COG0775), MqnD (COG2107)
